Fatty acid beta-oxidation in Ideonella dechloratans

Class: Lipid metabolism. Proteins placed by automatic annotation (unreviewed entries).

Member: 3-hydroxyacyl-CoA dehydrogenase (EC 1.1.1.35). Genes: F7Q92_13845 (A0A643FAB7)
  a (3S)-3-hydroxyacyl-CoA + NAD(+) = a 3-oxoacyl-CoA + NADH + H(+) [RHEA:22432]
